RNA processing > organelle machinery > pre-mRNA splicing > mitochondrial RNA splicing
Populus trichocarpa, MapMan bin assignment (PLAZA 5.0)

Identifier: 16.11.4.2
Parent bin: RNA processing > organelle machinery > pre-mRNA splicing
Child terms with annotated genes: RNA processing > organelle machinery > pre-mRNA splicing > mitochondrial RNA splicing > group-II intron splicing (16); RNA processing > organelle machinery > pre-mRNA splicing > mitochondrial RNA splicing > splicing factor (RUG3) (1); RNA processing > organelle machinery > pre-mRNA splicing > mitochondrial RNA splicing > splicing factor (ABO5) (1); RNA processing > organelle machinery > pre-mRNA splicing > mitochondrial RNA splicing > splicing factor (MID1) (1); RNA processing > organelle machinery > pre-mRNA splicing > mitochondrial RNA splicing > splicing factor (MTL1) (1); RNA processing > organelle machinery > pre-mRNA splicing > mitochondrial RNA splicing > splicing factor (SLO3) (1); RNA processing > organelle machinery > pre-mRNA splicing > mitochondrial RNA splicing > splicing factor (CFM9) (1)

RNA processing > organelle machinery > pre-mRNA splicing > mitochondrial RNA splicing > group-II intron splicing (16):
- LOC112326780 (nuclear intron maturase 2, mitochondrial-like)
- LOC112327186 (nuclear intron maturase 1, mitochondrial)
- LOC112327491 (nuclear intron maturase 4, mitochondrial)
- LOC112327903 (nuclear intron maturase 3, mitochondrial)
- LOC18094222 (nuclear intron maturase 2, mitochondrial-like)
- LOC18095966 (CRS2-associated factor 2, mitochondrial)
- LOC18104496 (transcription termination factor MTERF4, chloroplastic)
- LOC7455364 (pentatricopeptide repeat-containing protein At4g01400, mitochondrial)
- LOC7455874 (DEAD-box ATP-dependent RNA helicase 53, mitochondrial)
- LOC7457700 (peptidyl-tRNA hydrolase, mitochondrial)
- LOC7464885 (CRS2-associated factor 1, mitochondrial)
- LOC7472977 (pentatricopeptide repeat-containing protein At3g16010)
- LOC7474869 (pentatricopeptide repeat-containing protein At1g74900, mitochondrial)
- LOC7479617 (DEAD-box ATP-dependent RNA helicase 53, mitochondrial)
- LOC7493541 (pentatricopeptide repeat-containing protein At1g66345, mitochondrial)
- LOC7494943 (protein WHAT'S THIS FACTOR 9, mitochondrial)

RNA processing > organelle machinery > pre-mRNA splicing > mitochondrial RNA splicing > splicing factor (RUG3) (1):
- LOC18097310 (RCC1 domain-containing protein RUG3, mitochondrial)

RNA processing > organelle machinery > pre-mRNA splicing > mitochondrial RNA splicing > splicing factor (ABO5) (1):
LOC18104298

RNA processing > organelle machinery > pre-mRNA splicing > mitochondrial RNA splicing > splicing factor (MID1) (1):
LOC18104563

RNA processing > organelle machinery > pre-mRNA splicing > mitochondrial RNA splicing > splicing factor (MTL1) (1):
- LOC18099759 (pentatricopeptide repeat-containing protein At5g64320, mitochondrial)

RNA processing > organelle machinery > pre-mRNA splicing > mitochondrial RNA splicing > splicing factor (SLO3) (1):
- LOC18094061 (pentatricopeptide repeat-containing protein At3g61360)

RNA processing > organelle machinery > pre-mRNA splicing > mitochondrial RNA splicing > splicing factor (CFM9) (1):
- LOC7467646 (CRM-domain containing factor CFM9, mitochondrial)
